Peptidoglycan biosynthesis - Prevotella herbatica
KEGG pathway pher00550
Organism: Prevotella herbatica (Prokaryotes > Bacteria > Bacteroidota > Prevotella)
The steps and any description are KEGG's general ones. This genome's genes are matched to them by orthology.
Class: Metabolism > Glycan biosynthesis and metabolism

Reactions:
* UDP-N-acetyl-alpha-D-glucosamine => UDP-N-acetyl-3-(1-carboxyvinyl)-D-glucosamine. Phosphoenolpyruvate + UDP-N-acetyl-alpha-D-glucosamine <=> UDP-N-acetyl-3-(1-carboxyvinyl)-D-glucosamine + Orthophosphate (R00660, EC 2.5.1.7). Catalysed by UDP-N-acetylglucosamine 1-carboxyvinyltransferase: murA (prwr041_14900).
* UDP-N-acetyl-3-(1-carboxyvinyl)-D-glucosamine => UDP-N-acetylmuramate. UDP-N-acetylmuramate + NAD+ <=> UDP-N-acetyl-3-(1-carboxyvinyl)-D-glucosamine + NADH + H+ (R03191, EC 1.3.1.98). Catalysed by UDP-N-acetylmuramate dehydrogenase: murB (prwr041_01450).
* UDP-N-acetylmuramate => UDP-N-acetylmuramoyl-L-alanine. ATP + UDP-N-acetylmuramate + L-Alanine <=> ADP + Orthophosphate + UDP-N-acetylmuramoyl-L-alanine (R03193, EC 6.3.2.8). Catalysed by UDP-N-acetylmuramate--alanine ligase: prwr041_13760.
* UDP-N-acetylmuramoyl-L-alanine => UDP-N-acetylmuramoyl-L-alanyl-D-glutamate. ATP + UDP-N-acetylmuramoyl-L-alanine + D-Glutamate <=> ADP + Orthophosphate + UDP-N-acetylmuramoyl-L-alanyl-D-glutamate (R02783, EC 6.3.2.9). Catalysed by UDP-N-acetylmuramoylalanine--D-glutamate ligase: murD (prwr041_13790).
* UDP-N-acetylmuramoyl-L-alanyl-gamma-D-glutamyl-L-lysine + D-Alanyl-D-alanine => UDPMurNAc(oyl-L-Ala-D-gamma-Glu-L-Lys-D-Ala-D-Ala). ATP + UDP-N-acetylmuramoyl-L-alanyl-gamma-D-glutamyl-L-lysine + D-Alanyl-D-alanine <=> ADP + Orthophosphate + UDPMurNAc(oyl-L-Ala-D-gamma-Glu-L-Lys-D-Ala-D-Ala) (R04573, EC 6.3.2.10). Catalysed by Alr-MurF fusion protein: prwr041_16980; UDP-N-acetylmuramoyl-tripeptide--D-alanyl-D-alanine ligase: murF (prwr041_14050).
* UDPMurNAc(oyl-L-Ala-D-gamma-Glu-L-Lys-D-Ala-D-Ala) + di-trans,poly-cis-Undecaprenyl phosphate => MurAc(oyl-L-Ala-D-gamma-Glu-L-Lys-D-Ala-D-Ala)-diphospho-undecaprenol. UDPMurNAc(oyl-L-Ala-D-gamma-Glu-L-Lys-D-Ala-D-Ala) + di-trans,poly-cis-Undecaprenyl phosphate <=> UMP + MurAc(oyl-L-Ala-D-gamma-Glu-L-Lys-D-Ala-D-Ala)-diphospho-undecaprenol (R05629, EC 2.7.8.13). Catalysed by phospho-N-acetylmuramoyl-pentapeptide-transferase: mraY (prwr041_13800).
* MurAc(oyl-L-Ala-D-gamma-Glu-L-Lys-D-Ala-D-Ala)-diphospho-undecaprenol => Undecaprenyl-diphospho-N-acetylmuramoyl-(N-acetylglucosamine)-L-alanyl-gamma-D-glutamyl-L-lysyl-D-alanyl-D-alanine. MurAc(oyl-L-Ala-D-gamma-Glu-L-Lys-D-Ala-D-Ala)-diphospho-undecaprenol + UDP-N-acetyl-alpha-D-glucosamine <=> Undecaprenyl-diphospho-N-acetylmuramoyl-(N-acetylglucosamine)-L-alanyl-gamma-D-glutamyl-L-lysyl-D-alanyl-D-alanine + UDP (R05662, EC 2.4.1.227). Catalysed by UDP-N-acetylglucosamine--N-acetylmuramyl-(pentapeptide) pyrophosphoryl-undecaprenol N-acetylglucosamine transferase: murG (prwr041_13770).
* UDP-N-acetylmuramoyl-L-alanyl-D-glutamate => UDP-N-acetylmuramoyl-L-alanyl-gamma-D-glutamyl-meso-2,6-diaminopimelate. ATP + UDP-N-acetylmuramoyl-L-alanyl-D-glutamate + meso-2,6-Diaminoheptanedioate <=> ADP + Orthophosphate + UDP-N-acetylmuramoyl-L-alanyl-gamma-D-glutamyl-meso-2,6-diaminopimelate (R02788, EC 6.3.2.13). Catalysed by UDP-N-acetylmuramoyl-L-alanyl-D-glutamate--2,6-diaminopimelate ligase: murE (prwr041_13810).
* UDP-N-acetylmuramoyl-L-alanyl-gamma-D-glutamyl-meso-2,6-diaminopimelate + D-Alanyl-D-alanine => UDP-N-acetylmuramoyl-L-alanyl-D-glutamyl-6-carboxy-L-lysyl-D-alanyl-D-alanine. ATP + UDP-N-acetylmuramoyl-L-alanyl-gamma-D-glutamyl-meso-2,6-diaminopimelate + D-Alanyl-D-alanine <=> ADP + Orthophosphate + UDP-N-acetylmuramoyl-L-alanyl-D-glutamyl-6-carboxy-L-lysyl-D-alanyl-D-alanine (R04617, EC 6.3.2.10). Catalysed by Alr-MurF fusion protein: prwr041_16980; UDP-N-acetylmuramoyl-tripeptide--D-alanyl-D-alanine ligase: murF.
* UDP-N-acetylmuramoyl-L-alanyl-D-glutamyl-6-carboxy-L-lysyl-D-alanyl-D-alanine + di-trans,poly-cis-Undecaprenyl phosphate => Undecaprenyl-diphospho-N-acetylmuramoyl-L-alanyl-D-glutamyl-meso-2,6-diaminopimeloyl-D-alanyl-D-alanine. UDP-N-acetylmuramoyl-L-alanyl-D-glutamyl-6-carboxy-L-lysyl-D-alanyl-D-alanine + di-trans,poly-cis-Undecaprenyl phosphate <=> UMP + Undecaprenyl-diphospho-N-acetylmuramoyl-L-alanyl-D-glutamyl-meso-2,6-diaminopimeloyl-D-alanyl-D-alanine (R05630, EC 2.7.8.13). Catalysed by phospho-N-acetylmuramoyl-pentapeptide-transferase: mraY.
* Undecaprenyl-diphospho-N-acetylmuramoyl-L-alanyl-D-glutamyl-meso-2,6-diaminopimeloyl-D-alanyl-D-alanine => Undecaprenyl-diphospho-N-acetylmuramoyl-(N-acetylglucosamine)-L-alanyl-D-glutamyl-meso-2,6-diaminopimeloyl-D-alanyl-D-alanine. Undecaprenyl-diphospho-N-acetylmuramoyl-L-alanyl-D-glutamyl-meso-2,6-diaminopimeloyl-D-alanyl-D-alanine + UDP-N-acetyl-alpha-D-glucosamine <=> Undecaprenyl-diphospho-N-acetylmuramoyl-(N-acetylglucosamine)-L-alanyl-D-glutamyl-meso-2,6-diaminopimeloyl-D-alanyl-D-alanine + UDP (R05032, EC 2.4.1.227). Catalysed by UDP-N-acetylglucosamine--N-acetylmuramyl-(pentapeptide) pyrophosphoryl-undecaprenol N-acetylglucosamine transferase: murG.
* UDP-N-acetyl-3-(1-carboxyvinyl)-D-glucosamine => UDP-N-acetylmuramate. UDP-N-acetylmuramate + NADP+ <=> UDP-N-acetyl-3-(1-carboxyvinyl)-D-glucosamine + NADPH + H+ (R03192, EC 1.3.1.98). Catalysed by UDP-N-acetylmuramate dehydrogenase: murB.
* D-Alanine <=> D-Alanyl-D-alanine. ATP + 2 D-Alanine <=> ADP + Orthophosphate + D-Alanyl-D-alanine (R01150, EC 6.3.2.4). Catalysed by D-alanine-D-alanine ligase: ddl (prwr041_14220).
* trans,trans-Farnesyl diphosphate => di-trans,poly-cis-Undecaprenyl diphosphate. trans,trans-Farnesyl diphosphate + 8 Isopentenyl diphosphate <=> di-trans,poly-cis-Undecaprenyl diphosphate + 8 Diphosphate (R06447, EC 2.5.1.31). Catalysed by undecaprenyl diphosphate synthase: uppS (prwr041_10050).
* di-trans,poly-cis-Undecaprenyl diphosphate => di-trans,poly-cis-Undecaprenyl phosphate. di-trans,poly-cis-Undecaprenyl diphosphate + H2O <=> di-trans,poly-cis-Undecaprenyl phosphate + Orthophosphate (R05627, EC 3.6.1.27). Catalysed by undecaprenyl-diphosphatase: uppP (prwr041_15530); undecaprenyl-diphosphatase: prwr041_19520, prwr041_22170.

Other genes on the map:
* mtgA (prwr041_01160): monofunctional biosynthetic peptidoglycan transglycosylase [K03814; EC 2.4.99.28]
* prwr041_23630: penicillin-binding protein 1A [K05366; EC 2.4.99.28, 3.4.16.4]
* mrcA (prwr041_24790): penicillin-binding protein 1A [K05366; EC 2.4.99.28, 3.4.16.4]
* prwr041_13780: rod shape-determining protein RodA [K03588; EC 2.4.99.28]
* prwr041_16740: rod shape-determining protein RodA [K05837; EC 2.4.99.28]
* prwr041_16730: penicillin-binding protein 2 [K05515; EC 3.4.16.4]
* prwr041_13820: penicillin-binding protein [K03587; EC 3.4.16.4]
* prwr041_03060: hypothetical protein [K07259; EC 3.4.16.4, 3.4.21.-]
* prwr041_19540: hypothetical protein [K07259; EC 3.4.16.4, 3.4.21.-]
